Cholesterol biosynthesis II (via 24,25-dihydrolanosterol)

Organism: Vitis vinifera
Source: Plant Reactome R-VVN-1119286; GO: obsolete cholesterol biosynthetic process via 24,25-dihydrolanosterol (GO:0033488)

Inferred computationally, by protein orthology, from the curated rice pathway; names of forms and residue numbers follow that pathway's proteins.

Parent pathway: Fatty acid and lipid metabolism

Steps, following the curated links (steps without a link are placed after those that make their inputs):

Reaction 1: 4,4-dimethyl-5alpha-cholesta-8-en-3-beta-ol+O2+NAD(P)H->4alpha-hydroxymethyl-4beta-methyl-5alpha-cholesta-8-en-3beta-ol+H2O+NAD(P)+
Equation: 4,4-dimethyl-5alpha-cholesta-8-en-3-beta-ol + O2 + NAD(P)H -> 4alpha-hydroxymethyl-4beta-methyl-5alpha-cholesta-8-en-3beta-ol + H2O + NAD(P)+
Compartment: cytosol
Enzyme or catalyst: Homologues of fatty acid hydroxylase (LOC_OS11G48020.1), C-4 methylsterol oxidase activity (EC 1.14.18.9)
Where:
  NAD(P)H = any of NADH, NADPH
  NAD(P)+ = any of NAD+, NADP+
  Homologues of fatty acid hydroxylase (LOC_OS11G48020.1) = any of Vitvi13g00345, Vitvi06g00534
Leads to: step 2

Reaction 2: 4alpha-hydroxymethyl-4beta-methyl-5alpha-cholesta-8-en-3beta-ol+O2+NAD(P)H->4alpha-formyl-4beta-methyl-5alpha-cholesta-8-en-3beta-ol+H2O+NAD(P)+
Equation: 4alpha-hydroxymethyl-4beta-methyl-5alpha-cholesta-8-en-3beta-ol + O2 + NAD(P)H -> 4alpha-formyl-4beta-methyl-5alpha-cholesta-8-en-3beta-ol + H2O + NAD(P)+
Compartment: cytosol
Enzyme or catalyst: Homologues of fatty acid hydroxylase (LOC_OS11G48020.1), C-4 methylsterol oxidase activity (EC 1.14.18.9)
Leads to: step 3

Reaction 3: 4alpha-formyl-4beta-methyl-5alpha-cholesta-8-en-3beta-ol+O2+NAD(P)H->4alpha-carboxy-4beta-methyl-5alpha-cholesta-8-en-3beta-ol+H2O+NAD(P)+
Equation: 4alpha-formyl-4beta-methyl-5alpha-cholesta-8-en-3beta-ol + O2 + NAD(P)H -> 4alpha-carboxy-4beta-methyl-5alpha-cholesta-8-en-3beta-ol + H2O + NAD(P)+
Compartment: cytosol
Enzyme or catalyst: Homologues of fatty acid hydroxylase (LOC_OS11G48020.1), C-4 methylsterol oxidase activity (EC 1.14.18.9)

Reaction 4: 4alpha-methyl-cholesta-8-enol+O2+NAD(P)H->4alpha-hydroxymethyl-5alpha-cholesta-8-en-3beta-ol+H2O+NAD(P)+
Equation: 4alpha-methyl-cholesta-8-enol + O2 + NAD(P)H -> 4alpha-hydroxymethyl-5alpha-cholesta-8-en-3beta-ol + H2O + NAD(P)+
Compartment: cytosol
Enzyme or catalyst: Homologues of fatty acid hydroxylase (LOC_OS11G48020.1), C-4 methylsterol oxidase activity (EC 1.14.18.9)
Leads to: step 5

Reaction 5: 4alpha-hydroxymethyl-5alpha-cholesta-8-en-3beta-ol+O2+NAD(P)H->4alpha-formyl-5alpha-cholesta-8-en-3beta-ol+H2O+NAD(P)+
Equation: 4alpha-hydroxymethyl-5alpha-cholesta-8-en-3beta-ol + O2 + NAD(P)H -> 4alpha-formyl-5alpha-cholesta-8-en-3beta-ol + H2O + NAD(P)+
Compartment: cytosol
Enzyme or catalyst: Homologues of fatty acid hydroxylase (LOC_OS11G48020.1), C-4 methylsterol oxidase activity (EC 1.14.18.9)
Leads to: step 6

Reaction 6: 4alpha-formyl-5alpha-cholesta-8-en-3beta-ol+O2+NAD(P)H->4alpha-carboxy-5alpha-cholesta-8-en-3beta-ol+H2O+NAD(P)+
Equation: 4alpha-formyl-5alpha-cholesta-8-en-3beta-ol + O2 + NAD(P)H -> 4alpha-carboxy-5alpha-cholesta-8-en-3beta-ol + H2O + NAD(P)+
Compartment: cytosol
Enzyme or catalyst: Homologues of fatty acid hydroxylase (LOC_OS11G48020.1), C-4 methylsterol oxidase activity (EC 1.14.18.9)

Reaction 7: Farnesyl-diphosphate farnesyltransferase
Equation: FAPP -> PPi + PSQPP
Compartment: cytosol
Enzyme or catalyst: Vitvi03g00034, obsolete farnesyl-diphosphate farnesyltransferase activity (EC 2.5.1.21)
Where:
  FAPP = 2-trans,6-trans-farnesyl diphosphate(3-)
  PSQPP = presqualene diphosphate
Leads to: step 8

Reaction 8: presqualene diphosphate+NAD(P)H->squalene+NAD(P)++diphosphate
Equation: PSQPP + NAD(P)H -> SQNE + NAD(P)+ + PPi
Compartment: cytosol
Enzyme or catalyst: Vitvi03g00034, obsolete farnesyl-diphosphate farnesyltransferase activity (EC 2.5.1.21)
Where:
  SQNE = squalene

Reaction 9: zymostenol->lathosterol
Equation: ZSOL -> lathosterol
Compartment: cytosol
Enzyme or catalyst: Vitvi06g00213, cholestenol delta-isomerase activity (EC 5.3.3.5)
Where:
  ZSOL = zymosterol
  lathosterol = 5alpha-cholest-7-en-3beta-ol

Members (4): Vitvi03g00034, Vitvi06g00213, Vitvi06g00534, Vitvi13g00345